# Citrate cycle (TCA cycle) - Mustela putorius furo (domestic ferret)
KEGG pathway mpuf00020
Organism: Mustela putorius furo (domestic ferret) (Eukaryotes > Animals > Mammals > Carnivora)
Projected from a reference pathway through KEGG orthologs, so not all of it need apply to this organism.
Class: Metabolism > Carbohydrate metabolism

The citrate cycle (TCA cycle, Krebs cycle) is an important aerobic pathway for the final steps of the oxidation of carbohydrates and fatty acids. The cycle starts with acetyl-CoA, the activated form of acetate, derived from glycolysis and pyruvate oxidation for carbohydrates and from beta oxidation of fatty acids. The two-carbon acetyl group in acetyl-CoA is transferred to the four-carbon compound of oxaloacetate to form the six-carbon compound of citrate. In a series of reactions two carbons in citrate are oxidized to CO2 and the reaction pathway supplies NADH for use in the oxidative phosphorylation and other metabolic processes. The pathway also supplies important precursor metabolites including 2-oxoglutarate. At the end of the cycle the remaining four-carbon part is transformed back to oxaloacetate. According to the genome sequence data, many organisms seem to lack genes for the full cycle, but contain genes for specific segments.

[Citrate cycle (TCA cycle, Krebs cycle) (module M00009, complete in this genome)]
(1) Acetyl-CoA + Oxaloacetate <=> Citrate. Citrate + CoA <=> Acetyl-CoA + H2O + Oxaloacetate (R00351, EC 2.3.3.1). Catalysed by citrate synthase: CS (101686728).
(2) Citrate <=> Isocitrate. Citrate <=> cis-Aconitate + H2O (R01325, EC 4.2.1.3). Catalysed by aconitate hydratase: ACO2 (101682178), ACO1 (101691360). Then: Isocitrate <=> cis-Aconitate + H2O (R01900, EC 4.2.1.3). Catalysed by aconitate hydratase: ACO2, ACO1. Alternatively: Citrate <=> Isocitrate (R01324, EC 4.2.1.3). Catalysed by aconitate hydratase: ACO2, ACO1.
(3) Isocitrate => 2-Oxoglutarate. Isocitrate + NADP+ <=> Oxalosuccinate + NADPH + H+ (R01899, EC 1.1.1.42). Catalysed by isocitrate dehydrogenase: IDH2 (101681001), IDH1 (101682823). Then: Oxalosuccinate <=> 2-Oxoglutarate + CO2 (R00268, EC 1.1.1.42). Catalysed by isocitrate dehydrogenase: IDH2, IDH1. Alternatively: Isocitrate + NADP+ <=> 2-Oxoglutarate + CO2 + NADPH + H+ (R00267, EC 1.1.1.42). Catalysed by isocitrate dehydrogenase: IDH2, IDH1. Alternatively: Isocitrate + NAD+ <=> 2-Oxoglutarate + CO2 + NADH + H+ (R00709, EC 1.1.1.41). Catalysed by isocitrate dehydrogenase (NAD+): 101674496, IDH3B (101675188), IDH3G (101679876), 101687851, IDH3A (106004696).
(4) 2-Oxoglutarate + Enzyme N6-(lipoyl)lysine => [Dihydrolipoyllysine-residue succinyltransferase] S-succinyldihydrolipoyllysine. 2-Oxoglutarate + Thiamin diphosphate <=> 3-Carboxy-1-hydroxypropyl-ThPP + CO2 (R00621, EC 1.2.4.2). Catalysed by 2-oxoglutarate dehydrogenase E1 component: OGDHL (101679614), OGDH (101682324). Then: 3-Carboxy-1-hydroxypropyl-ThPP + Enzyme N6-(lipoyl)lysine <=> [Dihydrolipoyllysine-residue succinyltransferase] S-succinyldihydrolipoyllysine + Thiamin diphosphate (R03316, EC 1.2.4.2). Catalysed by 2-oxoglutarate dehydrogenase E1 component: OGDHL, OGDH. Alternatively: 2-Oxoglutarate + Enzyme N6-(lipoyl)lysine <=> [Dihydrolipoyllysine-residue succinyltransferase] S-succinyldihydrolipoyllysine + CO2 (R01700, EC 1.2.4.2). Catalysed by 2-oxoglutarate dehydrogenase E1 component: OGDHL, OGDH.
(5) [Dihydrolipoyllysine-residue succinyltransferase] S-succinyldihydrolipoyllysine <=> Succinyl-CoA + Enzyme N6-(dihydrolipoyl)lysine. Succinyl-CoA + Enzyme N6-(dihydrolipoyl)lysine <=> CoA + [Dihydrolipoyllysine-residue succinyltransferase] S-succinyldihydrolipoyllysine (R02570, EC 2.3.1.61). Catalysed by 2-oxoglutarate dehydrogenase E2 component (dihydrolipoamide succinyltransferase): DLST (101690388).
(6) Enzyme N6-(dihydrolipoyl)lysine <=> Enzyme N6-(lipoyl)lysine. Enzyme N6-(dihydrolipoyl)lysine + NAD+ <=> Enzyme N6-(lipoyl)lysine + NADH + H+ (R07618, EC 1.8.1.4). Catalysed by dihydrolipoyl dehydrogenase: DLD (101675639).
(7) Succinyl-CoA <=> Succinate. GTP + Succinate + CoA <=> GDP + Orthophosphate + Succinyl-CoA (R00432, EC 6.2.1.4). Catalysed by succinyl-CoA synthetase alpha subunit: SUCLG1 (101692756); succinyl-CoA synthetase beta subunit: SUCLG2 (101677604), SUCLA2 (101687052). Alternatively: ITP + Succinate + CoA <=> IDP + Orthophosphate + Succinyl-CoA (R00727, EC 6.2.1.4). Catalysed by succinyl-CoA synthetase alpha subunit: SUCLG1; succinyl-CoA synthetase beta subunit: SUCLG2, SUCLA2.
(8) Succinate <=> Fumarate. Quinone + Succinate <=> Hydroquinone + Fumarate (R02164, EC 1.3.5.1). Catalysed by succinate dehydrogenase (ubiquinone) flavoprotein subunit: SDHA (101678731); succinate dehydrogenase (ubiquinone) iron-sulfur subunit: SDHB (101692858); succinate dehydrogenase (ubiquinone) cytochrome b560 subunit: SDHC (101680264), 101685355; succinate dehydrogenase (ubiquinone) membrane anchor subunit: SDHD (101694292).
(9) Fumarate <=> (S)-Malate. (S)-Malate <=> Fumarate + H2O (R01082, EC 4.2.1.2). Catalysed by fumarate hydratase, class II: FH (101683781).
(10) (S)-Malate <=> Oxaloacetate. (S)-Malate + NAD+ <=> Oxaloacetate + NADH + H+ (R00342, EC 1.1.1.37). Catalysed by malate dehydrogenase: MDH1 (101676248); malate dehydrogenase: MDH2 (101674447).

[Pyruvate oxidation, pyruvate => acetyl-CoA (module M00307, complete in this genome)]
(1) Pyruvate + Thiamin diphosphate => 2-(alpha-Hydroxyethyl)thiamine diphosphate. Pyruvate + Thiamin diphosphate <=> 2-(alpha-Hydroxyethyl)thiamine diphosphate + CO2 (R00014, EC 1.2.4.1). Catalysed by pyruvate dehydrogenase E1 component subunit alpha: PDHA2 (101679571), PDHA1 (101687151); pyruvate dehydrogenase E1 component subunit beta: PDHB (101686677).
(2) 2-(alpha-Hydroxyethyl)thiamine diphosphate + Enzyme N6-(lipoyl)lysine <=> [Dihydrolipoyllysine-residue acetyltransferase] S-acetyldihydrolipoyllysine + Thiamin diphosphate (R03270, EC 1.2.4.1). Catalysed by pyruvate dehydrogenase E1 component subunit alpha: PDHA2, PDHA1; pyruvate dehydrogenase E1 component subunit beta: PDHB.
(3) [Dihydrolipoyllysine-residue acetyltransferase] S-acetyldihydrolipoyllysine <=> Acetyl-CoA + Enzyme N6-(dihydrolipoyl)lysine. Acetyl-CoA + Enzyme N6-(dihydrolipoyl)lysine <=> CoA + [Dihydrolipoyllysine-residue acetyltransferase] S-acetyldihydrolipoyllysine (R02569, EC 2.3.1.12). Catalysed by pyruvate dehydrogenase E2 component (dihydrolipoyllysine-residue acetyltransferase): DLAT (101692033).
* Alternative to steps 1-3: Pyruvate => Acetyl-CoA. Pyruvate + CoA + NAD+ <=> Acetyl-CoA + CO2 + NADH + H+ (R00209, EC 1.2.1.104). Catalysed by pyruvate dehydrogenase E1 component subunit alpha: PDHA2, PDHA1; pyruvate dehydrogenase E1 component subunit beta: PDHB; dihydrolipoyl dehydrogenase: DLD; pyruvate dehydrogenase E2 component (dihydrolipoyllysine-residue acetyltransferase): DLAT.
(4) Enzyme N6-(dihydrolipoyl)lysine <=> Enzyme N6-(lipoyl)lysine. Reaction R07618 (DLD), as in step 6 of module M00009.

[Further reactions]
* Acetyl-CoA + Oxaloacetate <=> Citrate. ATP + Citrate + CoA <=> ADP + Orthophosphate + Acetyl-CoA + Oxaloacetate (R00352, EC 2.3.3.8). Catalysed by ATP citrate (pro-S)-lyase: ACLY (101674988).
* Oxaloacetate => Phosphoenolpyruvate. GTP + Oxaloacetate <=> GDP + Phosphoenolpyruvate + CO2 (R00431, EC 4.1.1.32). Catalysed by phosphoenolpyruvate carboxykinase (GTP): PCK1 (101687534), PCK2 (101693939).
* Oxaloacetate => Phosphoenolpyruvate. ITP + Oxaloacetate <=> IDP + Phosphoenolpyruvate + CO2 (R00726, EC 4.1.1.32). Catalysed by phosphoenolpyruvate carboxykinase (GTP): PCK1, PCK2.
* Pyruvate => Oxaloacetate. ATP + Pyruvate + HCO3- <=> ADP + Orthophosphate + Oxaloacetate (R00344, EC 6.4.1.1). Catalysed by pyruvate carboxylase: PC (101683794).

[Compounds on the reference map, across all species]
Pyruvate; Acetyl-CoA; 2-Oxoglutarate; Oxaloacetate; Succinate; Thiamin diphosphate; Phosphoenolpyruvate; Succinyl-CoA; Fumarate; (S)-Malate; Citrate; Isocitrate; cis-Aconitate; 2-(alpha-Hydroxyethyl)thiamine diphosphate; Oxalosuccinate; 3-Carboxy-1-hydroxypropyl-ThPP; Enzyme N6-(lipoyl)lysine; Enzyme N6-(dihydrolipoyl)lysine; [Dihydrolipoyllysine-residue succinyltransferase] S-succinyldihydrolipoyllysine; [Dihydrolipoyllysine-residue acetyltransferase] S-acetyldihydrolipoyllysine

[Modules complete in this genome]
* Citrate cycle, first carbon oxidation, oxaloacetate => 2-oxoglutarate (M00010)
* Citrate cycle, second carbon oxidation, 2-oxoglutarate => oxaloacetate (M00011)
* Gluconeogenesis, oxaloacetate => fructose-6P (M00003)
* Citrate cycle (TCA cycle, Krebs cycle) (M00009)
* Pyruvate oxidation, pyruvate => acetyl-CoA (M00307)

[Related pathways]
* Glycolysis / Gluconeogenesis; Ascorbate and aldarate metabolism; Fatty acid biosynthesis; Fatty acid elongation; Fatty acid degradation; Oxidative phosphorylation; Arginine biosynthesis; Alanine, aspartate and glutamate metabolism; Valine, leucine and isoleucine degradation; Tyrosine metabolism; D-Amino acid metabolism; Glyoxylate and dicarboxylate metabolism
